Pathway: Lipoic acid metabolism - Spathaspora passalidarum
KEGG pathway spaa00785
Organism: Spathaspora passalidarum (Eukaryotes > Fungi > Ascomycetes > Pichiomycetes)
Derived from the reference map by orthology, which does not show that the pathway is active here.
Class: Metabolism > Metabolism of cofactors and vitamins

Pyruvate oxidation, pyruvate => acetyl-CoA (module M00307, complete in this genome):
1) Pyruvate + Thiamin diphosphate => 2-(alpha-Hydroxyethyl)thiamine diphosphate. Pyruvate + Thiamin diphosphate <=> 2-(alpha-Hydroxyethyl)thiamine diphosphate + CO2 (R00014, EC 1.2.4.1). Catalysed by pyruvate dehydrogenase E1 component subunit alpha: PDA1 (SPAPADRAFT_59001); pyruvate dehydrogenase E1 component subunit beta: PDH1 (SPAPADRAFT_58866).
2) 2-(alpha-Hydroxyethyl)thiamine diphosphate + Enzyme N6-(lipoyl)lysine <=> [Dihydrolipoyllysine-residue acetyltransferase] S-acetyldihydrolipoyllysine + Thiamin diphosphate (R03270, EC 1.2.4.1). Catalysed by pyruvate dehydrogenase E1 component subunit alpha: PDA1; pyruvate dehydrogenase E1 component subunit beta: PDH1.
3) [Dihydrolipoyllysine-residue acetyltransferase] S-acetyldihydrolipoyllysine => Acetyl-CoA + Enzyme N6-(dihydrolipoyl)lysine. Acetyl-CoA + Enzyme N6-(dihydrolipoyl)lysine <=> CoA + [Dihydrolipoyllysine-residue acetyltransferase] S-acetyldihydrolipoyllysine (R02569, EC 2.3.1.12). Catalysed by pyruvate dehydrogenase E2 component (dihydrolipoyllysine-residue acetyltransferase): LAT1 (SPAPADRAFT_57461).
Alternative to steps 1-3: Pyruvate => Acetyl-CoA. Pyruvate + CoA + NAD+ <=> Acetyl-CoA + CO2 + NADH + H+ (R00209, EC 1.2.1.104). Catalysed by pyruvate dehydrogenase E1 component subunit alpha: PDA1; pyruvate dehydrogenase E1 component subunit beta: PDH1; dihydrolipoyl dehydrogenase: SPAPADRAFT_59335; pyruvate dehydrogenase E2 component (dihydrolipoyllysine-residue acetyltransferase): LAT1.
4) Enzyme N6-(dihydrolipoyl)lysine <=> Enzyme N6-(lipoyl)lysine. Enzyme N6-(dihydrolipoyl)lysine + NAD+ <=> Enzyme N6-(lipoyl)lysine + NADH + H+ (R07618, EC 1.8.1.4). Catalysed by dihydrolipoyl dehydrogenase: SPAPADRAFT_59335.

Glycine cleavage system (module M00621, complete in this genome):
1) Glycine + Lipoylprotein <=> [Protein]-S8-aminomethyldihydrolipoyllysine + CO2 (R03425, EC 1.4.4.2). Catalysed by glycine cleavage system P protein (glycine dehydrogenase): SPAPADRAFT_142446.
2) [Protein]-S8-aminomethyldihydrolipoyllysine + Tetrahydrofolate <=> Dihydrolipoylprotein + 5,10-Methylenetetrahydrofolate + Ammonia (R04125, EC 2.1.2.10). Catalysed by glycine cleavage system T protein (aminomethyltransferase): SPAPADRAFT_63281.
3) Dihydrolipoylprotein <=> Lipoylprotein. Dihydrolipoylprotein + NAD+ <=> Lipoylprotein + NADH + H+ (R03815, EC 1.8.1.4). Catalysed by dihydrolipoyl dehydrogenase: SPAPADRAFT_59335.
4) From the substrate of step 2: Glycine + Tetrahydrofolate => Ammonia + 5,10-Methylenetetrahydrofolate. Glycine + Tetrahydrofolate + NAD+ <=> 5,10-Methylenetetrahydrofolate + Ammonia + CO2 + NADH + H+ (R01221, EC 1.4.1.27). Catalysed by glycine cleavage system P protein (glycine dehydrogenase): SPAPADRAFT_142446; dihydrolipoyl dehydrogenase: SPAPADRAFT_59335; glycine cleavage system T protein (aminomethyltransferase): SPAPADRAFT_63281; glycine cleavage system H protein: SPAPADRAFT_61661.

Lipoic acid biosynthesis, eukaryotes, octanoyl-ACP => dihydrolipoyl-H (module M00882, complete in this genome):
1) Octanoyl-[acp] => [Glycine cleavage system H]-N6-octanoyl-L-lysine. Octanoyl-[acp] + Glycine cleavage system H <=> [Glycine cleavage system H]-N6-octanoyl-L-lysine + Acyl-carrier protein (R12428, EC 2.3.1.181). Catalysed by lipoyl(octanoyl) transferase 2: SPAPADRAFT_132353.
2) [Glycine cleavage system H]-N6-octanoyl-L-lysine => Dihydrolipoylprotein. [Glycine cleavage system H]-N6-octanoyl-L-lysine + [Fe-S] cluster scaffold protein carrying a [4Fe-4S]2+ cluster + 2 S-Adenosyl-L-methionine + 2 Reduced [2Fe-2S] ferredoxin + 8 H+ <=> Dihydrolipoylprotein + [Fe-S] cluster scaffold protein + 2 Hydrogen sulfide + 4 Fe2+ + 2 L-Methionine + 2 5'-Deoxyadenosine + 2 Oxidized [2Fe-2S] ferredoxin (R12424, EC 2.8.1.8). Catalysed by lipoyl synthase: SPAPADRAFT_133253.

Lipoic acid biosynthesis, octanoyl-CoA => dihydrolipoyl-E2 (module M00884, complete in this genome):
1) Octanoyl-CoA => [Lipoyl-carrier protein E2]-N6-octanoyl-L-lysine. Octanoyl-CoA + Lipoyl-carrier protein E2 <=> [Lipoyl-carrier protein E2]-N6-octanoyl-L-lysine + CoA (R12431, EC 2.3.1.-). Catalysed by octanoyl-CoA:protein transferase: SPAPADRAFT_63317.
2) [Lipoyl-carrier protein E2]-N6-octanoyl-L-lysine => Enzyme N6-(dihydrolipoyl)lysine. [Lipoyl-carrier protein E2]-N6-octanoyl-L-lysine + [Fe-S] cluster scaffold protein carrying a [4Fe-4S]2+ cluster + 2 S-Adenosyl-L-methionine + 2 Reduced [2Fe-2S] ferredoxin + 8 H+ <=> Enzyme N6-(dihydrolipoyl)lysine + [Fe-S] cluster scaffold protein + 2 Hydrogen sulfide + 4 Fe2+ + 2 L-Methionine + 2 5'-Deoxyadenosine + 2 Oxidized [2Fe-2S] ferredoxin (R12423, EC 2.8.1.8). Catalysed by lipoyl synthase: SPAPADRAFT_133253.

Further reactions:
2-Oxoglutarate + Thiamin diphosphate => 3-Carboxy-1-hydroxypropyl-ThPP. 2-Oxoglutarate + Thiamin diphosphate <=> 3-Carboxy-1-hydroxypropyl-ThPP + CO2 (R00621, EC 1.2.4.2). Catalysed by 2-oxoglutarate dehydrogenase E1 component: SPAPADRAFT_67403.
3-Carboxy-1-hydroxypropyl-ThPP + Enzyme N6-(lipoyl)lysine <=> [Dihydrolipoyllysine-residue succinyltransferase] S-succinyldihydrolipoyllysine + Thiamin diphosphate (R03316, EC 1.2.4.2). Catalysed by 2-oxoglutarate dehydrogenase E1 component: SPAPADRAFT_67403.
[Dihydrolipoyllysine-residue succinyltransferase] S-glutaryldihydrolipoyllysine => Enzyme N6-(dihydrolipoyl)lysine + Glutaryl-CoA. Glutaryl-CoA + Enzyme N6-(dihydrolipoyl)lysine <=> CoA + [Dihydrolipoyllysine-residue succinyltransferase] S-glutaryldihydrolipoyllysine (R02571, EC 2.3.1.61). Catalysed by 2-oxoglutarate dehydrogenase E2 component (dihydrolipoamide succinyltransferase): SPAPADRAFT_59334.
[Dihydrolipoyllysine-residue succinyltransferase] S-succinyldihydrolipoyllysine => Succinyl-CoA + Enzyme N6-(dihydrolipoyl)lysine. Succinyl-CoA + Enzyme N6-(dihydrolipoyl)lysine <=> CoA + [Dihydrolipoyllysine-residue succinyltransferase] S-succinyldihydrolipoyllysine (R02570, EC 2.3.1.61). Catalysed by 2-oxoglutarate dehydrogenase E2 component (dihydrolipoamide succinyltransferase): SPAPADRAFT_59334.

Modules complete in this genome:
Glycine cleavage system (M00621)
Pyruvate oxidation, pyruvate => acetyl-CoA (M00307)
Lipoic acid biosynthesis, eukaryotes, octanoyl-ACP => dihydrolipoyl-H (M00882)
Lipoic acid biosynthesis, octanoyl-CoA => dihydrolipoyl-E2 (M00884)
